Organism: Calamus simplicifolius
Source: MapMan bin assignment (PLAZA 5.0)

Genes assigned to this bin (2):
- CALSI_Maker00002412
- CALSI_Maker00002398

MapMan bin: RNA processing > RNA 3'-end processing > snRNA maturation > DSP snRNA processing complex > nuclease component CPSF73-I
Identifier: 16.3.2.1.5
Parent bin: RNA processing > RNA 3'-end processing > snRNA maturation > DSP snRNA processing complex
